Complex: Predicted complex AQP3-POU2F2-TMEM147
Organism: Homo sapiens
Complex Portal accession: CPX-18579

Components:
- POU2F2 (POU domain, class 2, transcription factor 2, UniProt P09086)
- AQP3 (Aquaporin-3, UniProt Q92482)
- TMEM147 (BOS complex subunit TMEM147, UniProt Q9BVK8)

hu.MAP: huMAP3_00656.1
Evidence: machine learning method evidence used in automatic assertion (ECO:0008004)